TCA cycle in Halomonas huangheensis BJGMM B45
Subsystem of EMBL GEMs Halomonas huangheensis BJGMM B45, a genome-scale metabolic model of Halomonas huangheensis BJGMM B45. It holds 3 reactions and 4 genes.
The model file names no subsystems; reactions are grouped by the subsystem or pathway that their identifiers have in BiGG, VMH, KEGG or MetaCyc, so a group may be only a fragment of its pathway.

1. Pyruvate carboxylase (PC), EC 6.4.1.1
   ATP + Bicarbonate + Pyruvate => ADP + H+ + Oxaloacetate + Phosphate  (cytosol)
   Genes: WP_021818197.1

2. Pyruvate dehydrogenase (dihydrolipoamide dehydrogenase) reversible (PDHcr), EC 1.8.1.4
   Nicotinamide adenine dinucleotide + Dihydrolipoamide => H+ + Nicotinamide adenine dinucleotide - reduced + Lipoamide  (cytosol)
   Genes: WP_021820415.1 or WP_031208603.1

3. Oxoglutarate dehydrogenase (lipoamide) (AKGDa), EC 1.2.4.2
   2-Oxoglutarate + H+ + Lipoamide <=> CO2 + S Succinyldihydrolipoamide  (cytosol)
   Genes: WP_031208590.1